Organism: Beta vulgaris subsp. vulgaris
Source: MapMan bin assignment (MapMan store resource 534)

Genes assigned to this bin (6):
bv5_097950_pegm, bv8_194200_tpei, bv1_018710_eozo, bv7_171330_nfki, bv6_148590_xhag, bv6_136200_urpg

MapMan bin: RNA biosynthesis > transcriptional regulation > C2C2 transcription factor superfamily > transcription factor (YABBY)
Identifier: 15.5.1.4
Parent bin: RNA biosynthesis > transcriptional regulation > C2C2 transcription factor superfamily
